Organism: Paraburkholderia sartisoli. Proteins placed by automatic annotation (unreviewed entries).

Sub-pathway: UDP from UMP (UMPK route)
Step 1 of 1: UMP kinase (EC 2.7.4.22). Genes: pyrH (SAMN05192564_1011361, A0A1H4AYD5)
  UMP + ATP = UDP + ADP [RHEA:24400]

Sub-pathway: CTP from UDP
Step 2 of 2: CTP synthase (glutamine hydrolyzing) (EC 6.3.4.2). Genes: pyrG (SAMN05192564_1011249, A0A1H4AMX3)
  UTP + L-glutamine + ATP + H2O = CTP + L-glutamate + ADP + phosphate + 2 H(+) [RHEA:26426]
  L-glutamine + H2O = L-glutamate + NH4(+) [RHEA:15889]
  UTP + NH4(+) + ATP = CTP + ADP + phosphate + 2 H(+) [RHEA:16597]

Pathway: CTP biosynthesis via de novo pathway (pyrimidine metabolism) in Paraburkholderia sartisoli.
